Organism: Brachypodius melanocephalos. Proteins placed by automatic annotation (unreviewed entries).

Member: tRNA carboxymethyluridine synthase (EC 2.3.1.311). Genes: Elp3 (BRAATR_R11798, A0A7K7MP23)
  uridine(34) in tRNA + acetyl-CoA + S-adenosyl-L-methionine + H2O = 5-(carboxymethyl)uridine(34) in tRNA + 5'-deoxyadenosine + L-methionine + CoA + 2 H(+) [RHEA:61020]
Other members. Genes: Urm1 (BRAATR_R09358, A0A7K7LZF8), Elp6 (BRAATR_R03024, A0A7K7M7L5), Elp2 (BRAATR_R08001, A0A7K7MB58), Elp4 (BRAATR_R06972, A0A7K7MBK7)

Pathway: 5-methoxycarbonylmethyl-2-thiouridine-tRNA biosynthesis (trna modification) in Brachypodius melanocephalos.
